Organism: Charadrius vociferus. Proteins placed by automatic annotation (unreviewed entries).

Sub-pathway: lanosterol from farnesyl diphosphate
Step 1 of 3: squalene synthase (EC 2.5.1.21). Genes: N301_08997 (A0A0A0AP60)
  2 (2E,6E)-farnesyl diphosphate + NADPH + H(+) = squalene + 2 diphosphate + NADP(+) [RHEA:32295]
  2 (2E,6E)-farnesyl diphosphate + NADH + H(+) = squalene + 2 diphosphate + NAD(+) [RHEA:32299]
  2 (2E,6E)-farnesyl diphosphate = presqualene diphosphate + diphosphate [RHEA:22672]
  presqualene diphosphate + NADH + H(+) = squalene + diphosphate + NAD(+) [RHEA:22228]
  presqualene diphosphate + NADPH + H(+) = squalene + diphosphate + NADP(+) [RHEA:22232]
Step 2 of 3: squalene monooxygenase (EC 1.14.14.17). Genes: N301_04731 (A0A0A0A7J1)
  squalene + reduced [NADPH--hemoprotein reductase] + O2 = (S)-2,3-epoxysqualene + oxidized [NADPH--hemoprotein reductase] + H2O + H(+) [RHEA:25282]

Pathway: lanosterol biosynthesis (terpene metabolism) in Charadrius vociferus.
